L-isoleucine biosynthesis in Pontibacter mucosus

Class: Amino-acid biosynthesis. Proteins placed by automatic annotation (unreviewed entries).

Sub-pathway: 2-oxobutanoate from L-threonine
Step 1 of 1: threonine ammonia-lyase (EC 4.3.1.19). Genes: ilvA (C8N40_102464, A0A2T5YQ93)
  L-threonine = 2-oxobutanoate + NH4(+) [RHEA:22108]

Sub-pathway: L-isoleucine from 2-oxobutanoate
Step 1 of 4: acetolactate synthase (EC 2.2.1.6). Genes: C8N40_102461 (A0A2T5YQ95), C8N40_102462 (A0A2T5YQB3)
  2 pyruvate + H(+) = (2S)-2-acetolactate + CO2 [RHEA:25249]
Step 3 of 4: dihydroxy-acid dehydratase (EC 4.2.1.9). Genes: ilvD (C8N40_102460, A0A2T5YQA7)
  (2R)-2,3-dihydroxy-3-methylbutanoate = 3-methyl-2-oxobutanoate + H2O [RHEA:24809]
  (2R,3R)-2,3-dihydroxy-3-methylpentanoate = (S)-3-methyl-2-oxopentanoate + H2O [RHEA:27694]
Step 4 of 4: branched-chain-amino-acid transaminase (EC 2.6.1.42). Genes: C8N40_104218 (A0A2T5YJJ9)
  L-isoleucine + 2-oxoglutarate = (S)-3-methyl-2-oxopentanoate + L-glutamate [RHEA:24801]
  L-leucine + 2-oxoglutarate = 4-methyl-2-oxopentanoate + L-glutamate [RHEA:18321]
  L-valine + 2-oxoglutarate = 3-methyl-2-oxobutanoate + L-glutamate [RHEA:24813]
Step 4 of 4: branched-chain-amino-acid transaminase (EC 2.6.1.42). Genes: ilvE (C8N40_102459, A0A2T5YQ92)
  L-valine + 2-oxoglutarate = 3-methyl-2-oxobutanoate + L-glutamate [RHEA:24813]
  L-leucine + 2-oxoglutarate = 4-methyl-2-oxopentanoate + L-glutamate [RHEA:18321]
  L-isoleucine + 2-oxoglutarate = (S)-3-methyl-2-oxopentanoate + L-glutamate [RHEA:24801]

Not placed at a step:
Other members. Genes: C8N40_102463 (A0A2T5YQ98)
